D-gluconate degradation in Prunella himalayana

Class: Carbohydrate acid metabolism. Proteins placed by automatic annotation (unreviewed entries).

Member: gluconokinase (EC 2.7.1.12). Genes: Idnk (PRUHIM_R03349, A0A7K5QBV9)
  D-gluconate + ATP = 6-phospho-D-gluconate + ADP + H(+) [RHEA:19433]
